Organism: Thraustotheca clavata. Proteins placed by automatic annotation (unreviewed entries).

Sub-pathway: myo-inositol from D-glucose 6-phosphate
Step 1 of 2: inositol-3-phosphate synthase (EC 5.5.1.4). Genes: THRCLA_02420 (A0A1W0A599)
  D-glucose 6-phosphate = 1D-myo-inositol 3-phosphate [RHEA:10716]
Step 2 of 2: inositol-phosphate phosphatase (EC 3.1.3.25). Genes: THRCLA_20409 (A0A1W0A7K5)
  a myo-inositol phosphate + H2O = myo-inositol + phosphate [RHEA:24056]

Pathway: myo-inositol biosynthesis (polyol metabolism) in Thraustotheca clavata.
